# Bradi5g20340 targets

Organism: Brachypodium distachyon
Source: PlantRegMap
Method: promoter scan with the factor's binding motif, no further support

Genes with the motif in their promoter (142):
Bradi1g01090, Bradi1g01551, Bradi1g01985, Bradi1g02090, Bradi1g05170, Bradi1g06620, Bradi1g07180, Bradi1g07237, Bradi1g08410, Bradi1g18550, Bradi1g30799, Bradi1g32260, Bradi1g36820, Bradi1g37330, Bradi1g38490, Bradi1g39020, Bradi1g41698, Bradi1g44840, Bradi1g45755, Bradi1g46290, Bradi1g46846, Bradi1g47860, Bradi1g48418, Bradi1g49890, Bradi1g49900,
Bradi1g51554, Bradi1g53360, Bradi1g53811, Bradi1g56040, Bradi1g57337, Bradi1g58592, Bradi1g60237, Bradi1g60941, Bradi1g64656, Bradi1g66520, Bradi1g68050, Bradi1g70215, Bradi1g72750, Bradi1g74220, Bradi1g75760, Bradi1g76000, Bradi1g77637, Bradi2g00156, Bradi2g03220, Bradi2g03230, Bradi2g05195, Bradi2g06040, Bradi2g06660, Bradi2g06800, Bradi2g08450,
Bradi2g14340, Bradi2g15720, Bradi2g19550, Bradi2g22228, Bradi2g22600, Bradi2g22810, Bradi2g24140, Bradi2g24940, Bradi2g26076, Bradi2g26480, Bradi2g37920, Bradi2g39290, Bradi2g40080, Bradi2g40134, Bradi2g40925, Bradi2g47620, Bradi2g47952, Bradi2g52790, Bradi2g55620, Bradi2g58803, Bradi2g58806, Bradi2g58994, Bradi2g59590, Bradi2g60950, Bradi2g61365,
Bradi2g62940, Bradi3g00250, Bradi3g00260, Bradi3g00942, Bradi3g03307, Bradi3g06807, Bradi3g08690, Bradi3g10470, Bradi3g10490, Bradi3g10540, Bradi3g17232, Bradi3g19280, Bradi3g21150, Bradi3g23045, Bradi3g23140, Bradi3g24693, Bradi3g27753, Bradi3g31800, Bradi3g37393, Bradi3g38440, Bradi3g40550, Bradi3g41950, Bradi3g42037, Bradi3g43150, Bradi3g46270,
Bradi3g48790, Bradi3g53780, Bradi3g54380, Bradi3g55740, Bradi3g56546, Bradi4g00870, Bradi4g01080, Bradi4g02620, Bradi4g06017, Bradi4g12350, Bradi4g12657, Bradi4g15360, Bradi4g18881, Bradi4g22090, Bradi4g24023, Bradi4g24400, Bradi4g24480, Bradi4g29370, Bradi4g33670, Bradi4g33801, Bradi4g36796, Bradi4g36920, Bradi4g37990, Bradi4g39760, Bradi4g40860,
Bradi4g41110, Bradi4g42245, Bradi5g01005, Bradi5g03755, Bradi5g04100, Bradi5g07850, Bradi5g08150, Bradi5g08853, Bradi5g08877, Bradi5g09737, Bradi5g11710, Bradi5g11908, Bradi5g13137, Bradi5g17550, Bradi5g17716, Bradi5g23480, Bradi5g27350
